# itga7
Organism: Xenopus tropicalis

Ligands in cell-cell communication lists:
- comp: listed by ConnectomeDB2025; inferred from the human pair; PMID 20019333
- lama1: listed by ConnectomeDB2025; inferred from the human pair; PMID 11278916, 16413178
- lama2: listed by ConnectomeDB2025; inferred from the human pair; PMID 11278916, 16413178
- lama5: listed by ConnectomeDB2025; inferred from the human pair; PMID 16413178
- lamb1: listed by ConnectomeDB2025; inferred from the human pair; PMID 11278916, 16413178, 1839357
- lamb2: listed by ConnectomeDB2025; inferred from the human pair; PMID 16413178
- lamc1 (Laminin subunit gamma-1): listed by ConnectomeDB2025; inferred from the human pair; PMID 11278916, 16413178
- timp3: listed by ConnectomeDB2025; inferred from the human pair; PMID 23830872
- tnc: listed by ConnectomeDB2025; inferred from the human pair; PMID 14715956